A KEGG organism pathway
Organism: Leishmania sp. Namibia (Eukaryotes > Protists > Euglenozoa > Kinetoplasts)
The steps and any description are KEGG's general ones. This genome's genes are matched to them by orthology.

[Reactions]
Thiamin diphosphate => Thiamin triphosphate. Thiamin diphosphate + ADP <=> Thiamin triphosphate + AMP (R11319, EC 2.7.4.3). Catalysed by adenylate kinase: JIQ42_00139 (94183915), JIQ42_01359 (94185102), JIQ42_01360 (94185103), JIQ42_04654 (94188310), JIQ42_05355 (94188992), JIQ42_07227 (94190817).
[Enzyme]-cysteine + L-Cysteine => [Enzyme]-S-sulfanylcysteine. [Enzyme]-cysteine + L-Cysteine <=> [Enzyme]-S-sulfanylcysteine + L-Alanine (R07460, EC 2.8.1.7). Catalysed by cysteine desulfurase: JIQ42_04069 (94187736).

This pathway is Thiamine metabolism - Leishmania sp. Namibia.
KEGG pathway lein00730
Class: Metabolism > Metabolism of cofactors and vitamins
